Organism: Avicennia marina
Source: MapMan bin assignment (PLAZA 5.0)

Genes assigned to this bin (2):
- MSTRG.23808
- MSTRG.3402

MapMan bin: Photosynthesis > photophosphorylation > photosystem II > PS-II complex > oxygen-evolving center (OEC) extrinsic components > component OEC33/PsbO
Identifier: 1.1.1.2.2.1
Parent bin: Photosynthesis > photophosphorylation > photosystem II > PS-II complex > oxygen-evolving center (OEC) extrinsic components
